MapMan bin: Photosynthesis > photophosphorylation > photosystem I > LHC-I complex
Species: Calamus simplicifolius
Database: MapMan bin assignment (PLAZA 5.0)
Identifier: 1.1.4.1
Parent bin: Photosynthesis > photophosphorylation > photosystem I
Child terms with annotated genes: Photosynthesis > photophosphorylation > photosystem I > LHC-I complex > component LHCa1 (1); Photosynthesis > photophosphorylation > photosystem I > LHC-I complex > component LHCa2 (2); Photosynthesis > photophosphorylation > photosystem I > LHC-I complex > component LHCa3 (1); Photosynthesis > photophosphorylation > photosystem I > LHC-I complex > component LHCa4 (1); Photosynthesis > photophosphorylation > photosystem I > LHC-I complex > component LHCa5 (2)

Photosynthesis > photophosphorylation > photosystem I > LHC-I complex > component LHCa1 (1):
CALSI_Maker00017764

Photosynthesis > photophosphorylation > photosystem I > LHC-I complex > component LHCa2 (2):
CALSI_Maker00014885, CALSI_Maker00038606

Photosynthesis > photophosphorylation > photosystem I > LHC-I complex > component LHCa3 (1):
CALSI_Maker00016748

Photosynthesis > photophosphorylation > photosystem I > LHC-I complex > component LHCa4 (1):
CALSI_Maker00037124

Photosynthesis > photophosphorylation > photosystem I > LHC-I complex > component LHCa5 (2):
CALSI_Maker00046264 CALSI_Maker00005812
